Organism: Dromaius novaehollandiae. Proteins placed by automatic annotation (unreviewed entries).

Sub-pathway: 5-phospho-alpha-D-ribose 1-diphosphate from D-ribose 5-phosphate (route I)
Step 1 of 1: ribose-phosphate diphosphokinase (EC 2.7.6.1). Genes: PRPS2 (A0A8C4J3W0)
  D-ribose 5-phosphate + ATP = 5-phospho-alpha-D-ribose 1-diphosphate + AMP + H(+) [RHEA:15609]

Not placed at a step:
Other members. Genes: LOC112989673 (A0A8C4KLL8)

Pathway: 5-phospho-alpha-D-ribose 1-diphosphate biosynthesis (metabolic intermediate biosynthesis) in Dromaius novaehollandiae.
